UDP-alpha-D-xylose biosynthesis in Shimia gijangensis

Class: Nucleotide-sugar biosynthesis. Proteins placed by automatic annotation (unreviewed entries).

Other members. Genes: SAMN05444000_102262 (A0A1M6D9T5)
